A KEGG organism pathway
Organism: Eptesicus fuscus (big brown bat) (Eukaryotes > Animals > Mammals > Chiroptera)
Projected from a reference pathway through KEGG orthologs, so not all of it need apply to this organism.

[Genes]
* DHFR (103305234): dihydrofolate reductase [K00287; EC 1.5.1.3]
* MTHFD1 (103283910): C-1-tetrahydrofolate synthase, cytoplasmic isoform X1 [K00288; EC 1.5.1.5, 3.5.4.9, 6.3.4.3]
* BHMT (103305221): betaine--homocysteine S-methyltransferase 1 [K00544; EC 2.1.1.5]
* BHMT2 (103305348): S-methylmethionine--homocysteine S-methyltransferase BHMT2 [K00547; EC 2.1.1.10]
* MTR (103293519): methionine synthase [K00548; EC 2.1.1.13]
* TYMS (129150904): thymidylate synthase [K00560; EC 2.1.1.45]
* SHMT2 (103292456): serine hydroxymethyltransferase, mitochondrial isoform X1 [K00600; EC 2.1.2.1]
* SHMT1 (103299396): serine hydroxymethyltransferase, cytosolic [K00600; EC 2.1.2.1]
* FPGS (103296067): folylpolyglutamate synthase, mitochondrial isoform X1 [K01930; EC 6.3.2.17]
* MTHFS (103304287): 5-formyltetrahydrofolate cyclo-ligase isoform X2 [K01934; EC 6.3.3.2]
* 103285456: solute carrier organic anion transporter family, member 1B [K05043]
* ABCC1 (103286285): multidrug resistance-associated protein 1 [K05665; EC 7.6.2.3]
* ABCC2 (103288644): ATP-binding cassette, subfamily C (CFTR/MRP), member 2 [K05666]
* ABCC3 (103297052): ATP-binding cassette, subfamily C (CFTR/MRP), member 3 [K05667]
* ABCC4 (103288275): ATP-binding cassette, subfamily C (CFTR/MRP), member 4 [K05673]
* 103287977: broad substrate specificity ATP-binding cassette transporter ABCG2-like [K05681]
* 103287978: broad substrate specificity ATP-binding cassette transporter ABCG2 [K05681]
* SLC22A6 (103303723): MFS transporter, OCT family, solute carrier family 22 (organic anion transporter), member 6 [K08203]
* SLC22A8 (103303748): MFS transporter, OCT family, solute carrier family 22 (organic anion transporter), member 8 [K08205]
* 103293566: folate receptor [K13649]
* 103293661: folate receptor [K13649]
* 129151089: folate receptor [K13649]
* 129151179: folate receptor [K13649]
* SLCO2B1 (103293601): solute carrier organic anion transporter family, member 2B [K14352]
* 103296988: glutamate carboxypeptidase 2 isoform X1 [K14592; EC 3.4.17.21]
* SLC19A1 (103289770): solute carrier family 19 (folate transporter), member 1 [K14609]
* SLC46A1 (103291708): MFS transporter, PCFT/HCP family, solute carrier family 46 (folate transporter), member 1 [K14613]
* MTHFR (103295330): methylenetetrahydrofolate reductase (NADPH) isoform X2 [K25004; EC 1.5.1.53]

Name of this pathway: Folate transport and metabolism - Eptesicus fuscus (big brown bat)
KEGG pathway efus04981
Class: Organismal Systems > Digestive system
